Pathway: Ubiquinone and other terpenoid-quinone biosynthesis - Kosakonia oryzae
KEGG pathway kor00130
Organism: Kosakonia oryzae (Prokaryotes > Bacteria > Enterobacteria > Kosakonia)
Genes are placed on KEGG's reference pathway by orthology. The organism may not use every step.
Class: Metabolism > Metabolism of cofactors and vitamins

Ubiquinone (UQ), also called coenzyme Q, and plastoquinone (PQ) are electron carriers in oxidative phosphorylation and photosynthesis, respectively. The quinoid nucleus of ubiquinone is derived from the shikimate pathway; 4-hydroxybenzoate is directly formed from chorismate in bacteria, while it can be formed from either chorismate or tyrosine in yeast. The following biosynthesis of terpenoid moiety involves reactions of prenylation, decarboxylation, and three hydroxylations alternating with three methylations. The order of these reactions are somewhat different between bacteria and yeast. Phylloquinone (vitamin K1), menaquinone (vitamin K2), and tocopherol (vitamin E) are fat-soluble vitamins. Phylloquinone is a compound present in all photosynthetic plants serving as a cofactor for photosystem I-mediated electron transport. Menaquinone is an obligatory component of the electron-transfer pathway in bacteria.

[Menaquinone biosynthesis, chorismate (+ polyprenyl-PP) => menaquinol (module M00116, complete in this genome)]
1) Chorismate <=> Isochorismate (R01717, EC 5.4.4.2). Catalysed by isochorismate synthase: entC (AWR26_18295); menaquinone-specific isochorismate synthase: menF (AWR26_08160).
2) Isochorismate => 2-Succinyl-5-enolpyruvyl-6-hydroxy-3-cyclohexene-1-carboxylate. Isochorismate + 2-Oxoglutarate <=> 2-Succinyl-5-enolpyruvyl-6-hydroxy-3-cyclohexene-1-carboxylate + CO2 (R08165, EC 2.2.1.9). Catalysed by 2-succinyl-5-enolpyruvyl-6-hydroxy-3-cyclohexene-1-carboxylate synthase: menD (AWR26_08165).
3) 2-Succinyl-5-enolpyruvyl-6-hydroxy-3-cyclohexene-1-carboxylate => (1R,6R)-6-Hydroxy-2-succinylcyclohexa-2,4-diene-1-carboxylate. 2-Succinyl-5-enolpyruvyl-6-hydroxy-3-cyclohexene-1-carboxylate <=> (1R,6R)-6-Hydroxy-2-succinylcyclohexa-2,4-diene-1-carboxylate + Pyruvate (R08166, EC 4.2.99.20). Catalysed by 2-succinyl-6-hydroxy-2,4-cyclohexadiene-1-carboxylate synthase: menH (AWR26_08170).
4) (1R,6R)-6-Hydroxy-2-succinylcyclohexa-2,4-diene-1-carboxylate => 2-Succinylbenzoate. 2-Succinylbenzoate + H2O <=> (1R,6R)-6-Hydroxy-2-succinylcyclohexa-2,4-diene-1-carboxylate (R04031, EC 4.2.1.113). Catalysed by o-succinylbenzoate synthase: menC (AWR26_08180).
5) 2-Succinylbenzoate => 2-Succinylbenzoyl-CoA. ATP + 2-Succinylbenzoate + CoA <=> AMP + Diphosphate + 2-Succinylbenzoyl-CoA (R04030, EC 6.2.1.26). Catalysed by o-succinylbenzoate---CoA ligase: menE (AWR26_08185).
6) 2-Succinylbenzoyl-CoA <=> 1,4-Dihydroxy-2-naphthoyl-CoA. 2-Succinylbenzoyl-CoA <=> 1,4-Dihydroxy-2-naphthoyl-CoA + H2O (R07263, EC 4.1.3.36). Catalysed by naphthoate synthase: menB (AWR26_08175).
7) 1,4-Dihydroxy-2-naphthoyl-CoA => 1,4-Dihydroxy-2-naphthoate. 1,4-Dihydroxy-2-naphthoyl-CoA + H2O <=> 1,4-Dihydroxy-2-naphthoate + CoA (R07262, EC 3.1.2.28). Catalysed by 1,4-dihydroxy-2-naphthoyl-CoA hydrolase: menI (AWR26_14290).
8) 1,4-Dihydroxy-2-naphthoate + all-trans-Polyprenyl diphosphate => Demethylmenaquinol. all-trans-Polyprenyl diphosphate + 1,4-Dihydroxy-2-naphthoate <=> Demethylmenaquinol + Diphosphate + CO2 (R10757, EC 2.5.1.74). Catalysed by 1,4-dihydroxy-2-naphthoate polyprenyltransferase: menA (AWR26_25635).
9) Demethylmenaquinol => Menaquinol. Demethylmenaquinol + S-Adenosyl-L-methionine <=> Menaquinol + S-Adenosyl-L-homocysteine (R09736, EC 2.1.1.163). Catalysed by demethylmenaquinone methyltransferase / 2-methoxy-6-polyprenyl-1,4-benzoquinol methylase: ubiE (AWR26_24010).

[Ubiquinone biosynthesis, prokaryotes, chorismate (+ polyprenyl-PP) => ubiquinol (module M00117, complete in this genome)]
1) Chorismate <=> 4-Hydroxybenzoate. 4-Hydroxybenzoate + Pyruvate <=> Chorismate (R01302, EC 4.1.3.40). Catalysed by chorismate lyase: ubiC (AWR26_23735).
2) 4-Hydroxybenzoate + all-trans-Polyprenyl diphosphate => 4-Hydroxy-3-polyprenylbenzoate. all-trans-Polyprenyl diphosphate + 4-Hydroxybenzoate <=> 4-Hydroxy-3-polyprenylbenzoate + Diphosphate (R05000, EC 2.5.1.39). Catalysed by 4-hydroxybenzoate polyprenyltransferase: ubiA (AWR26_23730).
3) 4-Hydroxy-3-polyprenylbenzoate => 2-Polyprenylphenol. 2-Polyprenylphenol + CO2 <=> 4-Hydroxy-3-polyprenylbenzoate (R04985, EC 4.1.1.98). Catalysed by 4-hydroxy-3-polyprenylbenzoate decarboxylase: ubiD (AWR26_23970); flavin prenyltransferase: AWR26_04205, AWR26_04805, AWR26_07940.
4) 2-Polyprenylphenol => 2-Polyprenyl-6-hydroxyphenol. 2-Polyprenylphenol + NADPH + H+ + Oxygen <=> 2-Polyprenyl-6-hydroxyphenol + NADP+ + H2O (R08768, EC 1.14.13.240). Catalysed by 2-polyprenylphenol 6-hydroxylase: ubiI (AWR26_04100).
5) 2-Polyprenyl-6-hydroxyphenol => 2-Polyprenyl-6-methoxyphenol. 2-Polyprenyl-6-hydroxyphenol + S-Adenosyl-L-methionine <=> 2-Polyprenyl-6-methoxyphenol + S-Adenosyl-L-homocysteine (R08769, EC 2.1.1.222). Catalysed by 2-polyprenyl-6-hydroxyphenyl methylase / 3-demethylubiquinone-9 3-methyltransferase: ubiG (AWR26_08245).
6) 2-Polyprenyl-6-methoxyphenol => 2-Methoxy-6-all-trans-polyprenyl-1,4-benzoquinol. 2-Polyprenyl-6-methoxyphenol + Oxygen <=> 2-Methoxy-6-all-trans-polyprenyl-1,4-benzoquinol + H2O (R12658, EC 1.14.13.-). Catalysed by 2-octaprenyl-6-methoxyphenol hydroxylase: ubiH (AWR26_04095).
7) 2-Methoxy-6-all-trans-polyprenyl-1,4-benzoquinol => 5-Methoxy-2-methyl-3-(all-trans-polyprenyl)benzene-1,4-diol. S-Adenosyl-L-methionine + 2-Methoxy-6-all-trans-polyprenyl-1,4-benzoquinol <=> S-Adenosyl-L-homocysteine + 5-Methoxy-2-methyl-3-(all-trans-polyprenyl)benzene-1,4-diol (R09737, EC 2.1.1.201). Catalysed by demethylmenaquinone methyltransferase / 2-methoxy-6-polyprenyl-1,4-benzoquinol methylase: ubiE.
8) 5-Methoxy-2-methyl-3-(all-trans-polyprenyl)benzene-1,4-diol => 3-Demethylubiquinol. 5-Methoxy-2-methyl-3-(all-trans-polyprenyl)benzene-1,4-diol + Reduced acceptor + Oxygen <=> 3-Demethylubiquinol + Acceptor + H2O (R12067, EC 1.14.99.60). Catalysed by 3-demethoxyubiquinol 3-hydroxylase: ubiF (AWR26_17795).
9) 3-Demethylubiquinol => Ubiquinol. S-Adenosyl-L-methionine + 3-Demethylubiquinol <=> S-Adenosyl-L-homocysteine + Ubiquinol (R12657, EC 2.1.1.64). Catalysed by 2-polyprenyl-6-hydroxyphenyl methylase / 3-demethylubiquinone-9 3-methyltransferase: ubiG.

[Ubiquinone biosynthesis, O2-independent, prokaryotes, chorismate (+ polyprenyl-PP) => ubiquinol (module M00989, complete in this genome)]
1) Chorismate <=> 4-Hydroxybenzoate. Reaction R01302 (ubiC), as in step 1 of module M00117.
2) 4-Hydroxybenzoate + all-trans-Polyprenyl diphosphate => 4-Hydroxy-3-polyprenylbenzoate. Reaction R05000 (ubiA), as in step 2 of module M00117.
3) 4-Hydroxy-3-polyprenylbenzoate => 2-Polyprenylphenol. Reaction R04985 (ubiD, AWR26_04205, AWR26_04805, AWR26_07940), as in step 3 of module M00117.
4) 2-Polyprenylphenol => 2-Polyprenyl-6-hydroxyphenol. 2-Polyprenylphenol + Prephenate + Acceptor <=> 2-Polyprenyl-6-hydroxyphenol + Phenylpyruvate + CO2 + Reduced acceptor (R13439, EC 1.97.1.15). Catalysed by 2-(all-trans-polyprenyl)phenol 6-hydroxylase (prephenate) UbiU: AWR26_02780; 2-(all-trans-polyprenyl)phenol 6-hydroxylase (prephenate) UbiV: AWR26_02775.
5) 2-Polyprenyl-6-hydroxyphenol => 2-Polyprenyl-6-methoxyphenol. Reaction R08769 (ubiG), as in step 5 of module M00117.
6) 2-Polyprenyl-6-methoxyphenol => 2-Methoxy-6-all-trans-polyprenyl-1,4-benzoquinol. 2-Polyprenyl-6-methoxyphenol + Prephenate + Acceptor <=> 2-Methoxy-6-all-trans-polyprenyl-1,4-benzoquinol + Phenylpyruvate + CO2 + Reduced acceptor (R13440, EC 1.97.1.15). Catalysed by 2-(all-trans-polyprenyl)phenol 6-hydroxylase (prephenate) UbiU: AWR26_02780; 2-(all-trans-polyprenyl)phenol 6-hydroxylase (prephenate) UbiV: AWR26_02775.
7) 2-Methoxy-6-all-trans-polyprenyl-1,4-benzoquinol => 5-Methoxy-2-methyl-3-(all-trans-polyprenyl)benzene-1,4-diol. Reaction R09737 (ubiE), as in step 7 of module M00117.
8) 5-Methoxy-2-methyl-3-(all-trans-polyprenyl)benzene-1,4-diol => 3-Demethylubiquinol. 5-Methoxy-2-methyl-3-(all-trans-polyprenyl)benzene-1,4-diol + Prephenate + Acceptor <=> 3-Demethylubiquinol + Phenylpyruvate + CO2 + Reduced acceptor (R13441, EC 1.97.1.15). Catalysed by 2-(all-trans-polyprenyl)phenol 6-hydroxylase (prephenate) UbiU: AWR26_02780; 2-(all-trans-polyprenyl)phenol 6-hydroxylase (prephenate) UbiV: AWR26_02775.
9) 3-Demethylubiquinol => Ubiquinol. Reaction R12657 (ubiG), as in step 9 of module M00117.

[Further reactions]
  Phylloquinone => Phylloquinol. Phylloquinone + NADH + H+ <=> Phylloquinol + NAD+ (R03816, EC 1.6.5.2). Catalysed by NAD(P)H dehydrogenase (quinone): AWR26_05180, AWR26_21820; NAD(P)H dehydrogenase (quinone): wrbA (AWR26_15895), AWR26_21940; NAD(P)H dehydrogenase (quinone): AWR26_22705.
  Links 2-Polyprenyl-3-methyl-6-methoxy-1,4-benzoquinone and 2-Polyprenyl-3-methyl-5-hydroxy-6-methoxy-1,4-benzoquinone. 2-Polyprenyl-3-methyl-6-methoxy-1,4-benzoquinone + Reduced acceptor + Oxygen <=> 2-Polyprenyl-3-methyl-5-hydroxy-6-methoxy-1,4-benzoquinone + Acceptor + H2O (R08775, EC 1.14.13.-). Catalysed by 3-demethoxyubiquinol 3-hydroxylase: ubiF.
  Menaquinone => Menaquinol. Menaquinone + H+ + NADH <=> Menaquinol + NAD+ (R02964, EC 1.6.5.2). Catalysed by NAD(P)H dehydrogenase (quinone): AWR26_05180, AWR26_21820; NAD(P)H dehydrogenase (quinone): wrbA, AWR26_21940; NAD(P)H dehydrogenase (quinone): AWR26_22705.
  2-Polyprenyl-6-methoxyphenol + Oxygen <=> 2-Polyprenyl-6-methoxy-1,4-benzoquinone + H2O (R08773, EC 1.14.13.-). Catalysed by 2-octaprenyl-6-methoxyphenol hydroxylase: ubiH.
  2-Polyprenyl-6-methoxy-1,4-benzoquinone + S-Adenosyl-L-methionine <=> 2-Polyprenyl-3-methyl-6-methoxy-1,4-benzoquinone + S-Adenosyl-L-homocysteine (R08774). Catalysed by demethylmenaquinone methyltransferase / 2-methoxy-6-polyprenyl-1,4-benzoquinol methylase: ubiE.

[Other genes on the map]
  AWR26_02785: SCP2 domain-containing protein [K24843]

[Compounds on the reference map, across all species]
L-Tyrosine; 4-Hydroxybenzoate; p-Coumaroyl-CoA; Chorismate; Geranyl diphosphate; Geranylgeranyl diphosphate; Ubiquinol; trans-Cinnamate; Homogentisate; 4-Coumarate; Menaquinone; Isochorismate; 3-(4-Hydroxyphenyl)pyruvate; Phylloquinone; alpha-Tocopherol; gamma-Tocopherol; 2-Succinylbenzoate; 4-Hydroxybenzoyl-CoA; 2-Succinylbenzoyl-CoA; Phylloquinol; 1,4-Dihydroxy-2-naphthoate; (R)-3-(4-Hydroxyphenyl)lactate; 4-(beta-D-Glucosyloxy)benzoate; all-trans-Nonaprenyl diphosphate; Phytyl diphosphate; 2-Polyprenylphenol; (1R,6R)-6-Hydroxy-2-succinylcyclohexa-2,4-diene-1-carboxylate; Menaquinol; all-trans-Polyprenyl diphosphate; 4-Hydroxy-3-polyprenylbenzoate; Vitamin K1 epoxide; Spirodilactone; Geranylhydroquinone; 2-Phytyl-1,4-naphthoquinone; delta-Tocopherol; beta-Tocopherol; alpha-Tocotrienol; beta-Tocotrienol; gamma-Tocotrienol; delta-Tocotrienol; 1,4-Dihydroxy-2-naphthoyl-CoA; 2-Methyl-6-phytylquinol; 2,3-Dimethyl-5-phytylquinol; 2-Succinyl-5-enolpyruvyl-6-hydroxy-3-cyclohexene-1-carboxylate; Plastoquinol-9; Futalosine; Dehypoxanthine futalosine; Cyclic dehypoxanthine futalosine; 1,4-Dihydroxy-6-naphthoate; Shikonin; 2-Polyprenyl-6-hydroxyphenol; 2-Polyprenyl-6-methoxyphenol; 3,4-Dihydroxy-5-polyprenylbenzoate; 3-Methoxy-4-hydroxy-5-polyprenylbenzoate; 2-Methyl-6-solanyl-1,4-benzoquinol; Geranyl-hydroxybenzoate; 3''-Hydroxy-geranylhydroquinone; Deoxyshikonin; Dihydroechinofuran; Dihydroshikonofuran; Demethylmenaquinol; 2-Methoxy-6-all-trans-polyprenyl-1,4-benzoquinol; 5-Methoxy-2-methyl-3-(all-trans-polyprenyl)benzene-1,4-diol; 2,3-Epoxymenaquinone; 6-Geranylgeranyl-2-methylbenzene-1,4-diol; 6-Geranylgeranyl-2,3-dimethylbenzene-1,4-diol; 3-[(1-Carboxyvinyl)oxy]benzoate; 6-Amino-6-deoxyfutalosine; Demethylphylloquinol; 3-Demethylubiquinol; 2-Carboxy-1,4-naphthoquinone

[Modules complete in this genome]
  Menaquinone biosynthesis, chorismate (+ polyprenyl-PP) => menaquinol (M00116)
  Ubiquinone biosynthesis, prokaryotes, chorismate (+ polyprenyl-PP) => ubiquinol (M00117)
  Ubiquinone biosynthesis, O2-independent, prokaryotes, chorismate (+ polyprenyl-PP) => ubiquinol (M00989)

[Related pathways]
  Oxidative phosphorylation; Phenylalanine, tyrosine and tryptophan biosynthesis; Terpenoid backbone biosynthesis
